Histidine biosynthesis in Taylorella asinigenitalis MCE3

Genome GCF_000226625.1 (Betaproteobacteria); 3 of 11 orthologous groups present.

- PrsA, Phosphoribosylpyrophosphate synthetase (COG0462; EC 2.7.6.1): TASI_RS01640 (WP_014111014.1, 317 aa)
- HisA, Phosphoribosylformimino-5-aminoimidazole carboxamide ribonucleotide (ProFAR) isomerase (COG0106; EC 5.3.1.16): TASI_RS07080 (WP_014112081.1, 251 aa)
- HisB1/GmhB, Histidinol phosphatase, HAD superfamily (COG0241; EC 3.1.3.15): TASI_RS06320 (WP_014111932.1, 189 aa)
Not found in this genome: HisG (COG0040), HisI2 (COG0140), HisI1 (COG0139), HisF (COG0107), HisH (COG0118), HisB2 (COG0131), HIS2 (COG1387), HisD (COG0141)
